Organism: Pandoraea anhela. Proteins placed by automatic annotation (unreviewed entries).

Sub-pathway: chorismate from D-erythrose 4-phosphate and phosphoenolpyruvate
Step 1 of 7: 3-deoxy-7-phosphoheptulonate synthase (EC 2.5.1.54). Genes: PAN31108_01888 (A0A5E4U9Y4), PAN31108_03075 (A0A5E4W6E2)
  D-erythrose 4-phosphate + phosphoenolpyruvate + H2O = 7-phospho-2-dehydro-3-deoxy-D-arabino-heptonate + phosphate [RHEA:14717]
Step 2 of 7: 3-dehydroquinate synthase (EC 4.2.3.4). Genes: aroB (PAN31108_03776, A0A5E4XCD6)
  7-phospho-2-dehydro-3-deoxy-D-arabino-heptonate = 3-dehydroquinate + phosphate [RHEA:21968]
Step 3 of 7: 3-dehydroquinate dehydratase (EC 4.2.1.10). Genes: aroQ (PAN31108_04337, A0A5E4Y8D4)
  3-dehydroquinate = 3-dehydroshikimate + H2O [RHEA:21096]
Step 4 of 7: shikimate dehydrogenase (NADP(+)) (EC 1.1.1.25). Genes: aroE (PAN31108_04329, A0A5E4Y846)
  shikimate + NADP(+) = 3-dehydroshikimate + NADPH + H(+) [RHEA:17737]
Step 5 of 7: shikimate kinase (EC 2.7.1.71). Genes: aroK (PAN31108_01310, A0A5E4TAU7), PAN31108_03777 (A0A5E4XC52)
  shikimate + ATP = 3-phosphoshikimate + ADP + H(+) [RHEA:13121]
Step 6 of 7: 3-phosphoshikimate 1-carboxyvinyltransferase (EC 2.5.1.19). Genes: aroA (PAN31108_02347, A0A5E4V263)
  3-phosphoshikimate + phosphoenolpyruvate = 5-O-(1-carboxyvinyl)-3-phosphoshikimate + phosphate [RHEA:21256]
Step 7 of 7: chorismate synthase (EC 4.2.3.5). Genes: aroC (PAN31108_00529, A0A5E4S0R5)
  5-O-(1-carboxyvinyl)-3-phosphoshikimate = chorismate + phosphate [RHEA:21020]

Pathway: chorismate biosynthesis (metabolic intermediate biosynthesis) in Pandoraea anhela.
